UMP biosynthesis via salvage pathway in Heyndrickxia ginsengihumi

Class: Pyrimidine metabolism. Proteins placed by automatic annotation (unreviewed entries).

Sub-pathway: UMP from uracil
Step 1 of 1: uracil phosphoribosyltransferase (EC 2.4.2.9). Genes: upp (G4D61_00225, A0A0A6Y353)
  UMP + diphosphate = 5-phospho-alpha-D-ribose 1-diphosphate + uracil [RHEA:13017]

Sub-pathway: UMP from uridine
Step 1 of 1: uridine/cytidine kinase (EC 2.7.1.48). Genes: udk (G4D61_07160, A0A6M0P5A2)
  uridine + ATP = UMP + ADP + H(+) [RHEA:16825]
  cytidine + ATP = CMP + ADP + H(+) [RHEA:24674]
